# Base excision repair - Staphylococcus equorum
KEGG pathway seqo03410
Organism: Staphylococcus equorum (Prokaryotes > Bacteria > Bacilli > Staphylococcus)
Derived from the reference map by orthology, which does not show that the pathway is active here.
Only part of this genome's gene assignments is listed here.
Class: Genetic Information Processing > Replication and repair

Base excision repair (BER) is the predominant DNA damage repair pathway for the processing of small base lesions, derived from oxidation and alkylation damages. BER is normally defined as DNA repair initiated by lesion-specific DNA glycosylases and completed by either of the two sub-pathways: short-patch BER where only one nucleotide is replaced and long-patch BER where 2-13 nucleotides are replaced. Each sub-pathway of BER relies on the formation of protein complexes that assemble at the site of the DNA lesion and facilitate repair in a coordinated fashion. This process of complex formation appears to provide an increase in specificity and efficiency to the BER pathway, thereby facilitating the maintenance of genome integrity by preventing the accumulation of highly toxic repair intermediates.

## Genes
- SE1039_13900: endonuclease IV [K01151; EC 3.1.21.2]
- SE1039_14860: DNA-3-methyladenine glycosylase [K01246; EC 3.2.2.20]
- SE1039_22600: DNA-3-methyladenine glycosidase [K01247; EC 3.2.2.21]
- SE1039_16910: DNA ligase LigA [K01972; EC 6.5.1.2]
- SE1039_15110: DNA polymerase I [K02335; EC 2.7.7.7]
- SE1039_16580: adenine glycosylase [K03575; EC 3.2.2.31]
- SE1039_04100: uracil-DNA glycosylase [K03648; EC 3.2.2.27]
- SE1039_20130: 3-methyladenine DNA glycosylase [K03652; EC 3.2.2.21]
- SE1039_14630: single-stranded-DNA exonuclease [K07462; EC 3.1.-.-]
- SE1039_15100: formamidopyrimidine-DNA glycosylase [K10563; EC 3.2.2.23, 4.2.99.18]
- SE1039_12940: endonuclease III [K10773; EC 3.2.2.-, 4.2.99.18]
